Pathway: Cadherin signaling - Pseudochaenichthys georgianus (South Georgia icefish)
KEGG pathway pgeo04519
Organism: Pseudochaenichthys georgianus (South Georgia icefish) (Eukaryotes > Animals > Fishes > other Teleostei)
Genes are placed on KEGG's reference pathway by orthology. The organism may not use every step.

Interactions and regulation (reference wiring, genes placed by orthology):
* Key: -> activation, -| inhibition, => induced expression, =| repressed expression, --- binding, -+- dissociation, ..> indirect effect, -/- lost interaction, ... state change.
* the complex of wasf1 + 117457616 [ABI2] + brk1 + nckap1/nckap1l + cyfip1/cyfip2 -> arpc5b group (arpc5b, arpc4, arpc3, arpc1a, arpc1b, arpc2, 117447208 [ARPC4], zgc:86896, 117440828 [ACTR3], 117457723 [ACTR3], 117466551 [ACTR3], 117450517 [ACTR2], 117459347 [ACTR2], zgc:101810)
* arpc5b group -> actb1 group (actb1, 117451022 [ACTB_G1], 117451156 [ACTB_G1], 117451232 [ACTB_G1], 117451766 [ACTB_G1], 117451768 [ACTB_G1], 117451874 [ACTB_G1])
* wnt4b group (wnt4b, wnt1, wnt3a, wnt3, wnt5a, wnt6b, wnt7bb, wnt7ba, wnt10b, wnt10a, wnt11, wnt9b, wnt9a, 117443155 [WNT4], 117447353 [WNT2], 117468390 [WNT5], 117449754 [WNT7]) -> the complex of lrp5 + fzd10 group (fzd10, fzd9b, fzd2, fzd8a, fzd5, fzd3a, fzd1, fzd4, fzd6, 117461793 [FZD5_8], 117439684 [FZD3], 117466824 [FZD1_7])
* cdh2 group (cdh2, cdh4, cdh5, cdh8, cdh10a, cdh11, cdh13, cdh15, cdh16, cdh17, cdh27, cdh26.2, cdh26.1, cdh23, cdh22, cdh1, 117445615 [CDH2], 117449960 [CDH4], 117462703 [CDH6], 117465691 [CDH6], 117465457 [CDH7], 117462381 [CDH12], 117465462 [CDH12], 117462150 [CDH18], 117466064 [CDH18], 117466077 [CDH20], si:dkey-30c15.12) -+- ctnnd1/ctnnd2b/117453563 [CTNND1]; ctnnb1/117454920 [CTNNB1]
* ctnnd1/ctnnd2b/117453563 [CTNND1] -> vav2 group (vav2, vav3a, 117449600 [VAV], 117462443 [VAV])
* ctnnd1/ctnnd2b/117453563 [CTNND1] -| rhoab group (rhoab, 117446482 [RHOA], 117450100 [RHOA], 117450101 [RHOA], 117450179 [RHOA])
* vav2 group -> cdc42l group (cdc42l, 117443153 [CDC42], 117448852 [CDC42], 117454985 [CDC42]); rac1a group (rac1a, rac2, rac3b, 117451605 [RAC1])
* rhoab group -> rock1/rock2a/117439791 [ROCK2]
* rock1/rock2a/117439791 [ROCK2] -> ikbkb group (ikbkb, 117459464 [IKBKA], 117465106 [IKBKA], 117448867 [IKBKG], 117448869 [IKBKG]) (indirect effect)
* ikbkb group -> nfkbiaa/nfkbiab (phosphorylation)
* nfkbiaa/nfkbiab -+- the complex of 117442241 [NFKB1] + rela
* ctnnb1/117454920 [CTNNB1] -> ctnnb1/117454920 [CTNNB1] (indirect effect)
* ctnnb1/117454920 [CTNNB1] -+- ctnna2/ctnna1
* ctnnb1/117454920 [CTNNB1] -> the complex of lef1 group (lef1, tcf7, tcf7l1b, 117465006 [TCF7L2], 117465007 [TCF7L2]) + crebbpb group (crebbpb, ep300b, ep300a, crebbpa)
* ctnna2/ctnna1 -| ikbkb group
* gsk3ba -| ctnnb1/117454920 [CTNNB1] (phosphorylation)
* the complex of 117454154 [PCDHA]/117458963 [PCDHA] + 117453616 [PCDHB] group (117453616 [PCDHB], 117453628 [PCDHB], 117453899 [PCDHB], 117453901 [PCDHB]) + 117453604 [PCDHGA] group (117453604 [PCDHGA], 117453612 [PCDHGA], 117453618 [PCDHGA], 117453622 [PCDHGA], 117453894 [PCDHGA], 117453897 [PCDHGA], 117453898 [PCDHGA], 117453596 [PCDHGC], 117453601 [PCDHGC], 117453606 [PCDHGC], 117453608 [PCDHGC], 117453892 [PCDHGC]) -| ptk2bb/117460188 [PTK2B]; ptk2aa/117461154 [PTK2]
* ptk2bb/117460188 [PTK2B] -| rac1a group
* ptk2bb/117460188 [PTK2B] -| gsk3ba (phosphorylation)
* rac1a group -> wasf1
* 117453596 [PCDHGC] group (117453596 [PCDHGC], 117453601 [PCDHGC], 117453606 [PCDHGC], 117453608 [PCDHGC], 117453892 [PCDHGC]) -> axin1 group (axin1, axin2, 117449728 [AXIN1], 117445106 [AXIN2]) (indirect effect)
* axin1 group -> the complex of gsk3ba + apc/apc2 + csnk1a1
* 117453604 [PCDHGA] group -| ctnnb1/117454920 [CTNNB1]
* ppp1r1b/117464484 [PPP1R1B] -| ppp1caa group (ppp1caa, ppp1cc, 117439526 [PPP1C], 117463459 [PPP1C], 117464953 [PPP1C], 117467708 [PPP1C])
* cdh2 group --- ctnnb1/117454920 [CTNNB1]; jupa/117451071 [JUP]; ctnnd1/ctnnd2b/117453563 [CTNND1]
* cdh2 group -> egfra/erbb2; fgfr1b/117442377 [FGFR1]/117442378 [FGFR1]; flt4/kdr; igf1ra; pdgfra/pdgfrb
* ctnnd1/ctnnd2b/117453563 [CTNND1] -> arhgap35a/arhgap35b
* arhgap35a/arhgap35b -| rhoab group
* jupa/117451071 [JUP] --- ctnna2/ctnna1
* ctnna2/ctnna1 --- wtip/ajuba/117460520 [AJUBA]; actb1 group; fmn1 group (fmn1, afdna, lima1a, tjp1b, tjp1a, actn4, actn1, 117467883 [FMN1], 117467970 [AF6], 117446949 [LIMA1], 117459459 [VCL], 117464649 [VCL])
* ctnna2/ctnna1 -> the complex of wwc1 + nf2a/nf2b
* wtip/ajuba/117460520 [AJUBA] -> the complex of tead3a group (tead3a, tead1b, 117446963 [TEAD], 117447967 [TEAD], 117448510 [TEAD]) + yap1/117459015 [YAP1] (indirect effect)
* wtip/ajuba/117460520 [AJUBA] -| the complex of lats1/lats2 + mob1a/117455993 [MOB1]
* the complex of lats1/lats2 + mob1a/117455993 [MOB1] -| the complex of tead3a group + yap1/117459015 [YAP1] (phosphorylation)
* fmn1 group --- actb1 group
* ctnnb1/117454920 [CTNNB1] --- ctnna2/ctnna1
* wwc1 -> the complex of lats1/lats2 + mob1a/117455993 [MOB1]
* nf2a/nf2b -> the complex of sav1 + stk3
* the complex of sav1 + stk3 -> lats1/lats2 (phosphorylation)
* pcdh20 group (pcdh20, pcdh7a, pcdh20l, pcdh1b, pcdh11, pcdh1a, pcdh7b, 117465832 [PCDHD1]) -| ppp1caa group; ctnnb1/117454920 [CTNNB1]
* pcdh12 group (pcdh12, pcdh18a, pcdh10a, pcdh18b, pcdh10b, pcdh19, pcdh1g32, pcdh17, pcdh8.1, pcdh8.2, si:ch73-233f7.1, 117461855 [PCDH12_17_18], 117466281 [PCDH12_17_18]) -> the complex of gsk3ba + apc/apc2 + csnk1a1 (indirect effect)
* pcdh12 group -> taok2a group (taok2a, taok3a, taok3b, taok1a, taok1b, taok2b)
* pcdh12 group --- cdh2/cdh11/117445615 [CDH2]
* mapk12b group (mapk12b, mapk14b, mapk12a, mapk14a, mapk13, mapk11, zgc:171775) -> the complex of cdh2/117445615 [CDH2] + pcdh12 group + taok2a group
* egfra/erbb2 -> rras group (rras, rras2, mrasa, hrasb, kras, zgc:55558) (indirect effect)
* rras group -> raf1a
* raf1a -> map2k1/map2k2a/map2k2b (phosphorylation)
* map2k1/map2k2a/map2k2b -> mapk3/mapk1 (phosphorylation)
* pcdh12 group --- cdh2/117445615 [CDH2]; the complex of wasf1 + 117457616 [ABI2] + brk1 + nckap1/nckap1l + cyfip1/cyfip2
* the complex of wasf1 + 117457616 [ABI2] + brk1 + nckap1/nckap1l + cyfip1/cyfip2 -> arpc5b group
* actb1 group -> cdh2/117445615 [CDH2]; gabrr3a group (gabrr3a, gabrr2a, gabra5, gabra6a, gabra4, gabra1, gabra3, gabra6b, gabra2a, gabrb3, gabrb2a, gabrb1, gabrd, gabrg2, gabrg1, gabrp, gabrzb, gabrb4, 117440047 [GABRR], 117440159 [GABRR], 117466087 [GABRR], 117468052 [GABRR], 117454383 [GABRA], 117456261 [GABRA], 117458943 [GABRB], 117460348 [GABRB], 117445644 [GABRG], 117460360 [GABRG]) (indirect effect)
* pcdh12 group --- gabrr3a group
* erbin -| shoc2
* shoc2 -> rras group
* pkp1b/pkp1a -| the complex of ywhaba group (ywhaba, ywhaz, ywhag2, ywhag1, 117450013 [YWHAB_Q_Z], 117460771 [YWHAB_Q_Z], 117467558 [YWHAB_Q_Z], 117444313 [YWHAE]) + yap1/117459015 [YAP1]
* pkp2 -> yap1/117459015 [YAP1] (indirect effect)
* pcdh15b/117459991 [PCDH15] --- cdh23
* cdh23 --- ush1c/ush1ga/ush1gb
* ush1c/ush1ga/ush1gb --- myo1f group (myo1f, myo1ha, myo1g, myo1hb, myo1ca, myo1d, myo1b, myo1ea, 117441522 [MYO1], 117442973 [MYO7A], 117458569 [MYO7A])
* cdh23 --- pcdh15b/117459991 [PCDH15]
* pcdh15b/117459991 [PCDH15] --- the complex of lhfpl3 group (lhfpl3, lhfpl4b, lhfpl4a, lhfpl5a, lhfpl5b, lhfpl2a, 117448094 [LHFPL], 117448918 [LHFPL], 117448920 [LHFPL], 117452939 [LHFPL], 117457879 [LHFPL]) + tmie + tmc6a group (tmc6a, tmc1, tmc2b, tmc5, tmc2a, tmc8, tmc6b, tmc4, 117455104 [TMC], 117461295 [TMC]) + cib2
* wnt4b group -> the complex of lrp5 + fzd10 group
* the complex of lrp5 + fzd10 group -> ctnnb1/117454920 [CTNNB1] (indirect effect)
* ctnnb1/117454920 [CTNNB1] -> the complex of lef1 group + crebbpb group
* the complex of dsg2l/117445032 [DSG2]/117445614 [DSG2] + dsc2l --- the complex of pkp1b group (pkp1b, pkp1a, pkp2, 117447755 [PKP3]) + dspa + jupa/117451071 [JUP]
* the complex of dsg2l/117445032 [DSG2]/117445614 [DSG2] + dsc2l -> gja1b; scn3b group (scn3b, scn1ba, scn2b, scn4bb, 117455647 [SCN1B], 117460572 [SCN1B], 117457299 [SCN4B]) (indirect effect)
* the complex of pkp1b group + dspa + jupa/117451071 [JUP] --- krt1-c5 group (krt1-c5, krt94, krt98, desma, 117446568 [KRT1], 117449185 [KRT1], 117449716 [KRT1], 117451149 [KRT1], 117451172 [KRT1], 117451225 [KRT1], 117451227 [KRT1], 117452236 [KRT1], 117452465 [KRT1], 117452466 [KRT1], 117455667 [KRT1], 117455784 [KRT1], 117456443 [KRT1], 117457499 [KRT1], 117457588 [KRT1], 117460699 [KRT1], 117462348 [KRT1], 117446576 [KRT2], 117446896 [KRT2], 117447125 [KRT2], 117447381 [KRT2], 117448955 [KRT2], 117448957 [KRT2], 117449225 [KRT2], 117456451 [KRT2], 117462427 [VIM], 117462938 [VIM])
* jupa/117451071 [JUP] -| ctnnb1/117454920 [CTNNB1]
* dchs2/dchs1b/117457226 [DCHS1_2] --- fat4/117453601 [PCDHGC]/117453395 [FAT4]
* fat4/117453601 [PCDHGC]/117453395 [FAT4] --- amotl2a/117462305 [AMOTL]; the complex of 117463378 [MPDZ] + pals1b/pals1a; rereb/rerea
* celsr3/celsr2/celsr1a --- the complex of celsr3/celsr2/celsr1a + 117458258 [VANGL]/117463915 [VANGL]/117466326 [VANGL]
* fat1a/fat3a/117458026 [FAT1_3] --- rereb/rerea; nckap1 group (nckap1, nckap1l, cyfip1, cyfip2, brk1, wasf1, 117457616 [ABI2]); evlb group (evlb, evla, enah, vaspb)
* 117458258 [VANGL]/117463915 [VANGL]/117466326 [VANGL] -> prickle2b group (prickle2b, prickle1a, prickle3, 117439278 [PRICKLE], 117448877 [PRICKLE])
* wnt5a/wnt11/117468390 [WNT5] -> the complex of celsr3/celsr2/celsr1a + fzd10 group
* the complex of celsr3/celsr2/celsr1a + fzd10 group -> ankrd6b/ankrd6a
* ankrd6b/ankrd6a -> daam2/daam1a/117439587 [DAAM]
* ankrd6b/ankrd6a -> rac1a group (indirect effect)
* daam2/daam1a/117439587 [DAAM] -+- rhoab group
* rhoab group -> mapk9 group (mapk9, mapk10, mapk8a, mapk8b) (indirect effect)
* rac1a group -> mapk9 group (indirect effect)

Genes:
* 117447353: protein Wnt-2b-A-like [K00182]
* wnt3a (117462544): wingless-type MMTV integration site family, member 3 [K00312]
* wnt3 (117464423): wingless-type MMTV integration site family, member 3 [K00312]
* 117443155: wingless-type MMTV integration site family, member 4 [K00408]
* wnt4b (117461115): wingless-type MMTV integration site family, member 4 [K00408]
* wnt5a (117449992): wingless-type MMTV integration site family, member 5 [K00444]
* 117468390: wingless-type MMTV integration site family, member 5 [K00444]
* wnt6b (117466240): wingless-type MMTV integration site family, member 6 [K00445]
* wnt7bb (117448728): wingless-type MMTV integration site family, member 7 [K00572]
* 117449754: wingless-type MMTV integration site family, member 7 [K00572]
* wnt7ba (117468359): wingless-type MMTV integration site family, member 7 [K00572]
* wnt9b (117450961): wingless-type MMTV integration site family, member 9 [K01064]
* wnt9a (117462905): wingless-type MMTV integration site family, member 9 [K01064]
* wnt10b (117450018): wingless-type MMTV integration site family, member 10 [K01357]
* wnt10a (117466242): wingless-type MMTV integration site family, member 10 [K01357]
* wnt11 (117458774): wingless-type MMTV integration site family, member 11 [K01384]
* apc (117444266): LOW QUALITY PROTEIN: adenomatous polyposis coli protein [K02085]
* apc2 (117445727): adenomatous polyposis coli protein 2 isoform X2 [K02085]
* 117454920: catenin beta-1-like [K02105]
* ctnnb1 (117460556): catenin beta-1 isoform X1 [K02105]
* 117449728: axin 1 [K02157]
* axin1 (117451442): axin 1 [K02157]
* fzd2 (117450793): frizzled-2 [K02235]
* 117439684: frizzled-3-like [K02329]
* fzd3a (117439864): frizzled-3a [K02329]
* fzd4 (117457835): frizzled-4 [K02354]
* 117461793: frizzled-8-like [K02375]
* fzd8a (117465486): frizzled-8a [K02375]
* fzd5 (117466296): frizzled-5 [K02375]
* fzd6 (117460844): frizzled-6-like [K02376]
* fzd1 (117461143): frizzled-1 [K02432]
* 117466824: frizzled-7-like [K02432]
* 117442241: nuclear factor NF-kappa-B p105 subunit [K02580]
* tcf7 (117458286): transcription factor 7 [K02620]
* hrasb (117448041): HRas proto-oncogene, GTPase b [K02833]
* fzd10 (117451880): frizzled-10 [K02842]
* fzd9b (117456843): frizzled-9b [K02842]
* lrp5 (117447803): LOW QUALITY PROTEIN: low-density lipoprotein receptor-related protein 5 [K03068]
* gsk3ba (117466245): glycogen synthase kinase-3 beta isoform X1 [K03083; EC 2.7.11.26]
* wnt1 (117449702): wingless-type MMTV integration site family, member 1 [K03209]
* egfra (117462222): epidermal growth factor receptor [K04361; EC 2.7.10.1]
* fgfr1b (117442227): fibroblast growth factor receptor 1b [K04362; EC 2.7.10.1]
* 117442377: fibroblast growth factor receptor 1-A-like isoform X1 [K04362; EC 2.7.10.1]
* 117442378: fibroblast growth factor receptor 1-A-like [K04362; EC 2.7.10.1]
* pdgfra (117445902): platelet-derived growth factor receptor alpha isoform X1 [K04363; EC 2.7.10.1]
* raf1a (117449273): raf-1 proto-oncogene, serine/threonine kinase a isoform X1 [K04366; EC 2.7.11.1]
* map2k1 (117447861): dual specificity mitogen-activated protein kinase kinase 1 [K04368; EC 2.7.12.2]
* map2k2a (117445380): dual specificity mitogen-activated protein kinase kinase 2a [K04369; EC 2.7.12.2]
* map2k2b (117462440): dual specificity mitogen-activated protein kinase kinase 2b [K04369; EC 2.7.12.2]
* mapk3 (117451293): mitogen-activated protein kinase 3 [K04371; EC 2.7.11.24]
* mapk1 (117451854): mitogen-activated protein kinase 1 [K04371; EC 2.7.11.24]
* 117445106: axin-2-like [K04385]
* axin2 (117451153): axin-2 [K04385]
* 117451605: ras-related C3 botulinum toxin substrate 1-like [K04392]
* rac1a (117464310): ras-related C3 botulinum toxin substrate 1 [K04392]
* 117443153: cell division control protein 42 homolog isoform X1 [K04393]
* 117448852: cell division control protein 42 homolog isoform X1 [K04393]
* 117454985: cell division control protein 42 homolog [K04393]
* cdc42l (117460934): cell division cycle 42, like [K04393]
* stk3 (117454650): serine/threonine-protein kinase 3 isoform X1 [K04412]
* taok2a (117450875): serine/threonine-protein kinase TAO2-like [K04429; EC 2.7.11.1]
* taok3a (117452052): serine/threonine-protein kinase TAO3 isoform X1 [K04429; EC 2.7.11.1]
* taok3b (117456071): serine/threonine-protein kinase TAO3 [K04429; EC 2.7.11.1]
* taok1a (117456845): serine/threonine-protein kinase TAO1 [K04429; EC 2.7.11.1]
* taok1b (117458091): serine/threonine-protein kinase TAO1 [K04429; EC 2.7.11.1]
* taok2b (117465219): serine/threonine-protein kinase TAO2 isoform X1 [K04429; EC 2.7.11.1]
* mapk9 (117453597): mitogen-activated protein kinase 9 [K04440; EC 2.7.11.24]
* mapk10 (117455943): mitogen-activated protein kinase 10 isoform X1 [K04440; EC 2.7.11.24]
* mapk8a (117459620): mitogen-activated protein kinase 8 isoform X1 [K04440; EC 2.7.11.24]
* mapk8b (117464330): LOW QUALITY PROTEIN: mitogen-activated protein kinase 8 [K04440; EC 2.7.11.24]
* mapk12b (117439284): mitogen-activated protein kinase 12b [K04441; EC 2.7.11.24]
* mapk14b (117446514): mitogen-activated protein kinase 14B isoform X1 [K04441; EC 2.7.11.24]
* mapk12a (117448716): LOW QUALITY PROTEIN: mitogen-activated protein kinase 12 [K04441; EC 2.7.11.24]
* mapk14a (117449171): mitogen-activated protein kinase 14A isoform X1 [K04441; EC 2.7.11.24]
* mapk13 (117449611): mitogen-activated protein kinase 13 [K04441; EC 2.7.11.24]
* zgc:171775 (117449928): STKc_p38 domain-containing protein [K04441; EC 2.7.11.24]
* mapk11 (117468320): mitogen-activated protein kinase 11 [K04441; EC 2.7.11.24]
* 117459464: inhibitor of nuclear factor kappa-B kinase subunit alpha-like isoform X1 [K04467; EC 2.7.11.10]
* 117465106: inhibitor of nuclear factor kappa-B kinase subunit alpha-like [K04467; EC 2.7.11.10]
* tcf7l1b (117452970): transcription factor 7-like 1-B isoform X1 [K04490]
* 117465006: LOW QUALITY PROTEIN: transcription factor 7-like 2 [K04491]
* 117465007: transcription factor 7-like 2 isoform X1 [K04491]
* lef1 (117449389): lymphoid enhancer-binding factor 1 isoform X1 [K04492]
* crebbpb (117450811): LOW QUALITY PROTEIN: histone lysine acetyltransferase CREBBP-like [K04498; EC 2.3.1.48]
* ep300b (117451045): histone acetyltransferase p300 isoform X1 [K04498; EC 2.3.1.48]
* ep300a (117464412): histone acetyltransferase p300 isoform X1 [K04498; EC 2.3.1.48]
* crebbpa (117466297): CREB-binding protein isoform X1 [K04498; EC 2.3.1.48]
* 117467798: presenilin 1 [K04505; EC 3.4.23.-]
* 117458258: vang-like protein 1 isoform X1 [K04510]
* 117463915: vang-like protein 2 [K04510]
* 117466326: vang-like protein 1 [K04510]
* 117439278: prickle [K04511]
* prickle2b (117447113): prickle [K04511]
* prickle1a (117447561): prickle [K04511]
* 117448877: prickle [K04511]
* prickle3 (117449587): prickle [K04511]
* 117439587: disheveled-associated activator of morphogenesis 1-like isoform X1 [K04512]
* daam2 (117467425): disheveled-associated activator of morphogenesis 2 isoform X1 [K04512]
* daam1a (117467943): disheveled-associated activator of morphogenesis 1 [K04512]
* 117446482: rho-related GTP-binding protein RhoA-B [K04513]
* rhoab (117449082): rho-related GTP-binding protein RhoA-B [K04513]
* 117450100: rho-related GTP-binding protein RhoA-D [K04513]
* 117450101: rho-related GTP-binding protein RhoA-C-like [K04513]
* 117450179: rho-related GTP-binding protein RhoA-C [K04513]
* rock1 (117461973): rho-associated protein kinase 1 isoform X1 [K04514; EC 2.7.11.39]
* celsr1a (117439005): cadherin EGF LAG seven-pass G-type receptor 1 isoform X1 [K04600]
* celsr2 (117446993): cadherin EGF LAG seven-pass G-type receptor 2 isoform X1 [K04601]
* celsr3 (117449522): cadherin EGF LAG seven-pass G-type receptor 3 [K04602]
* nfkbiaa (117440292): NF-kappa-B inhibitor alpha-like [K04734]
* nfkbiab (117467352): nuclear factor of kappa light polypeptide gene enhancer in B-cells inhibitor, alpha b [K04734]
* rela (117463457): LOW QUALITY PROTEIN: transcription factor p65 [K04735]
* 117455647: sodium channel regulatory subunit beta-1-like isoform X1 [K04845]
* scn1ba (117460571): sodium channel, voltage-gated, type I, beta a isoform X1 [K04845]
* 117460572: sodium channel regulatory subunit beta-1 [K04845]
* scn2b (117457112): voltage-gated sodium channel type II beta [K04846]
* scn3b (117456881): voltage-gated sodium channel type III beta [K04847]
* 117457299: voltage-gated sodium channel type IV beta [K04848]
* scn4bb (117458121): voltage-gated sodium channel type IV beta [K04848]
* erbb2 (117464942): receptor tyrosine-protein kinase erbB-2 isoform X1 [K05083; EC 2.7.10.1]
* igf1ra (117448090): LOW QUALITY PROTEIN: insulin-like growth factor 1a receptor [K05087; EC 2.7.10.1]
* pdgfrb (117453732): platelet-derived growth factor receptor beta [K05089; EC 2.7.10.1]
* flt4 (117454462): vascular endothelial growth factor receptor 3 isoform X1 [K05097; EC 2.7.10.1]
* kdr (117445385): vascular endothelial growth factor receptor 2 isoform X1 [K05098; EC 2.7.10.1]
* ryk (117445591): LOW QUALITY PROTEIN: tyrosine-protein kinase RYK [K05128; EC 2.7.10.1]
* gabra5 (117445496): gamma-aminobutyric acid receptor subunit alpha-5 [K05175]
* gabra6a (117453648): gamma-aminobutyric acid receptor subunit alpha-6a isoform X1 [K05175]
* gabra4 (117454046): gamma-aminobutyric acid receptor subunit alpha-4 isoform X1 [K05175]
* 117454383: gamma-aminobutyric acid receptor subunit alpha-2 [K05175]
* 117456261: gamma-aminobutyric acid receptor subunit alpha-5-like [K05175]
* gabra1 (117458602): gamma-aminobutyric acid receptor subunit alpha-1 isoform X1 [K05175]
* gabra3 (117458868): gamma-aminobutyric acid receptor subunit alpha-3 isoform X1 [K05175]
* gabra6b (117458965): gamma-aminobutyric acid receptor subunit alpha-6 isoform X1 [K05175]
* gabra2a (117467334): gamma-aminobutyric acid receptor subunit alpha-2 isoform X1 [K05175]
* gabrb3 (117445497): gamma-aminobutyric acid receptor subunit beta-3 [K05181]
* gabrb2a (117453646): gamma-aminobutyric acid receptor subunit beta-2a isoform X1 [K05181]
* 117458943: gamma-aminobutyric acid receptor subunit beta-2 [K05181]
* 117460348: gamma-aminobutyric acid receptor subunit beta-3-like isoform X1 [K05181]
* gabrb1 (117468096): gamma-aminobutyric acid receptor subunit beta-1 isoform X1 [K05181]
* gabrd (117449695): gamma-aminobutyric acid receptor subunit delta [K05184]
* 117445644: gamma-aminobutyric acid receptor subunit gamma-3 [K05186]
* gabrg2 (117458767): gamma-aminobutyric acid receptor subunit gamma-2 isoform X1 [K05186]
* 117460360: gamma-aminobutyric acid receptor subunit gamma-3-like [K05186]
* gabrg1 (117467693): gamma-aminobutyric acid receptor subunit gamma-1 isoform X1 [K05186]
* gabrp (117453910): gamma-aminobutyric acid receptor subunit pi [K05189]
* gabrzb (117459981): gamma-aminobutyric acid receptor subunit pi [K05189]
* 117440047: gamma-aminobutyric acid receptor subunit rho-2-like [K05190]
* 117440159: gamma-aminobutyric acid receptor subunit rho-1-like [K05190]
* gabrr3a (117458807): gamma-aminobutyric acid receptor subunit rho-3a [K05190]
* 117466087: gamma-aminobutyric acid receptor subunit rho-3-like [K05190]
* gabrr2a (117467248): gamma-aminobutyric acid receptor subunit rho-2a [K05190]
* 117468052: gamma-aminobutyric acid receptor subunit rho-1-like [K05190]
* gabrb4 (117458906): LOW QUALITY PROTEIN: gamma-aminobutyric acid receptor subunit beta-4 [K05192]
* rereb (117446232): arginine-glutamic acid dipeptide repeats protein isoform X1 [K05628]
* rerea (117450156): LOW QUALITY PROTEIN: arginine-glutamic acid dipeptide repeats protein [K05628]
* si:dkey-30c15.12 (117447826): B-cadherin isoform X1 [K05689]
* cdh1 (117459821): B-cadherin-like [K05689]
* ctnnd1 (117447830): catenin (cadherin-associated protein), delta 1 [K05690]
* 117453563: catenin (cadherin-associated protein), delta 1 [K05690]
* ctnna2 (117444055): catenin alpha [K05691]
* ctnna1 (117454063): catenin alpha [K05691]
* actb1 (117447644): actin, cytoplasmic 1 [K05692]
* 117451022: actin, cytoplasmic 1-like [K05692]
* 117451156: actin, cytoplasmic 1-like [K05692]
* 117451232: actin, cytoplasmic 1-like [K05692]
* 117451766: actin, cytoplasmic 1 [K05692]
* 117451768: actin, cytoplasmic 1-like [K05692]
* 117451874: actin, cytoplasmic 3 [K05692]
* actn4 (117442487): alpha-actinin-4 isoform X1 [K05699]
* actn1 (117467964): alpha-actinin-1 [K05699]
* 117459459: vinculin-like isoform X1 [K05700]
* 117464649: vinculin isoform X1 [K05700]
* tjp1b (117447860): tight junction protein 1 [K05701]
* tjp1a (117467047): tight junction protein 1 [K05701]
* afdna (117439766): afadin [K05702]
* 117467970: afadin [K05702]
* ptk2aa (117455505): protein tyrosine kinase 2aa isoform X1 [K05725; EC 2.7.10.2]
* 117461154: focal adhesion kinase 1-like isoform X1 [K05725; EC 2.7.10.2]
* 117449600: proto-oncogene vav-like isoform X1 [K05730]
* vav2 (117455862): guanine nucleotide exchange factor VAV2 isoform X1 [K05730]
* 117462443: guanine nucleotide exchange factor VAV3-like isoform X1 [K05730]
* vav3a (117465544): guanine nucleotide exchange factor VAV3 isoform X1 [K05730]
* arhgap35a (117457348): rho GTPase-activating protein 35 [K05732]
* arhgap35b (117458387): rho GTPase-activating protein 35 [K05732]
* enah (117440053): enabled [K05746]
* cyfip1 (117445735): cytoplasmic FMR1 interacting protein [K05749]
* cyfip2 (117454456): cytoplasmic FMR1 interacting protein [K05749]
* nckap1 (117441313): NCK-associated protein 1 [K05750]
* nckap1l (117446761): NCK-associated protein 1 [K05750]
* 117457616: abl interactor 2 [K05751]
* brk1 (117446968): chromosome 3 open reading frame 10 [K05752]
* wasf1 (117440246): WAS protein family, member 1 [K05753]
* arpc5b (117445356): actin-related protein 2/3 complex subunit 5b [K05754]
* arpc4 (117446719): actin-related protein 2/3 complex subunit 4 [K05755]
* 117447208: actin-related protein 2/3 complex subunit 4-like [K05755]
* arpc3 (117456689): actin-related protein 2/3 complex subunit 3 [K05756]
* arpc1a (117447726): actin-related protein 2/3 complex subunit 1A [K05757]
* arpc1b (117447735): actin-related protein 2/3 complex subunit 1B [K05757]
* zgc:86896 (117451496): actin-related protein 2/3 complex subunit 1A-A isoform X1 [K05757]
* arpc2 (117459122): actin-related protein 2/3 complex subunit 2 [K05758]
* ptk2bb (117439984): protein tyrosine kinase 2 beta, b isoform X1 [K05871; EC 2.7.10.2]
* 117460188: protein-tyrosine kinase 2-beta-like [K05871; EC 2.7.10.2]
* pals1b (117440067): MAGUK p55 subfamily member 5b isoform X1 [K06091]
* pals1a (117467905): protein PALS1 [K06091]
* 117463378: LOW QUALITY PROTEIN: multiple PDZ domain protein-like [K06095]
* amotl2a (117445634): angiomotin like [K06104]
* 117462305: angiomotin like [K06104]
* psenen (117460477): presenilin enhancer 2 [K06170]
* ncstn (117462366): nicastrin [K06171]
* aph1b (117464060): gamma-secretase subunit APH-1 [K06172]
* 117439526: serine/threonine-protein phosphatase PP1-beta catalytic subunit-like [K06269; EC 3.1.3.16]
* ppp1caa (117450971): protein phosphatase 1, catalytic subunit, alpha isozyme a [K06269; EC 3.1.3.16]
* ppp1cc (117452384): serine/threonine-protein phosphatase PP1-gamma catalytic subunit A isoform X1 [K06269; EC 3.1.3.16]
* 117463459: serine/threonine-protein phosphatase PP1-beta catalytic subunit [K06269; EC 3.1.3.16]
* 117464953: serine/threonine-protein phosphatase alpha-2 isoform-like [K06269; EC 3.1.3.16]
* 117467708: serine/threonine-protein phosphatase PP1-beta catalytic subunit-like [K06269; EC 3.1.3.16]
* vaspb (117457161): vasodilator-stimulated phosphoprotein isoform X1 [K06274]
* cdh5 (117443745): cadherin-5 [K06533]
* 117444313: LOW QUALITY PROTEIN: 14-3-3 protein epsilon-like [K06630]
* mob1a (117452772): MOB kinase activator 1 [K06685]
* 117455993: MOB kinase activator 1 [K06685]
* si:ch1073-396h14.1 (117445636): disintegrin and metalloproteinase domain-containing protein 10 [K06704; EC 3.4.24.81]
* 117448005: disintegrin and metalloproteinase domain-containing protein 10-like [K06704; EC 3.4.24.81]
* adam10a (117467957): disintegrin and metalloproteinase domain-containing protein 10 [K06704; EC 3.4.24.81]
* 117445615: cadherin-2-like isoform X1 [K06736]
* cdh2 (117462156): cadherin-2 [K06736]
* cdh4 (117446084): cadherin-4 isoform X1 [K06797]
* 117449960: cadherin-4-like [K06797]
* 117462703: cadherin-6-like [K06798]
* 117465691: cadherin-6-like [K06798]
* 117465457: LOW QUALITY PROTEIN: cadherin-7-like [K06799]
* cdh8 (117443744): cadherin-8 isoform X1 [K06800]
* cdh10a (117466043): cadherin-10a isoform X1 [K06802]
* cdh11 (117459973): cadherin-11 isoform X1 [K06803]
* 117462381: LOW QUALITY PROTEIN: cadherin-12-like [K06804]
* 117465462: cadherin-12-like [K06804]
* 117462150: cadherin-18-like [K06805]
* 117466064: cadherin-18 isoform X1 [K06805]
* 117466077: cadherin-20-like [K06807]
* cdh13 (117447992): cadherin-13 [K06808]
* cdh15 (117461146): cadherin-15 isoform X1 [K06809]
* cdh16 (117461329): cadherin-17 [K06810]
* cdh17 (117460281): cadherin-17 [K06811]
* cdh22 (117447436): cadherin-22-like [K06812]
* cdh23 (117459720): cadherin-23 [K06813]
* ikbkb (117452298): inhibitor of nuclear factor kappa-B kinase subunit beta [K07209; EC 2.7.11.10]
* 117448867: NF-kappa-B essential modulator-like isoform X1 [K07210]
* 117448869: LOW QUALITY PROTEIN: NF-kappa-B essential modulator-like [K07210]
* gja1b (117439903): gap junction alpha-1 protein [K07372]
* 117445032: desmoglein-2-like [K07597]
* 117445614: desmoglein-2-like [K07597]
* dsg2l (117462173): desmoglein-2 [K07597]
* dsc2l (117462392): desmocollin 2-like protein [K07601, K07602]
* 117446568: keratin, type I cytoskeletal 18-like [K07604]
* 117449185: keratin, type I cytoskeletal 18-like isoform X1 [K07604]
* 117449716: keratin, type I cytoskeletal 18-like [K07604]
* 117451149: keratin, type I cytoskeletal 13-like [K07604]
* 117451172: keratin, type I cytoskeletal 13-like [K07604]
* 117451225: keratin, type I cytoskeletal 13-like [K07604]
* 117451227: keratin, type I cytoskeletal 13-like [K07604]
* 117452236: keratin, type I cytoskeletal 13-like [K07604]
* 117452465: keratin, type I cytoskeletal 13-like [K07604]
* 117452466: keratin, type I cytoskeletal 13-like [K07604]
* krt1-c5 (117452927): keratin, type 1, gene c5 [K07604]
* 117455667: keratin, type I cytoskeletal 19-like [K07604]
* 117455784: keratin, type I cytoskeletal 18 [K07604]
* 117456443: keratin, type I cytoskeletal 18-like [K07604]
* krt94 (117457351): keratin 94 [K07604]
* krt98 (117457423): keratin 98 [K07604]
* 117457499: keratin, type I cytoskeletal 19-like [K07604]
* 117457588: keratin, type I cytoskeletal 13-like [K07604]
* 117460699: keratin, type I cytoskeletal 14-like [K07604]
* 117462348: keratin, type I cytoskeletal 13-like [K07604]
* 117446576: intermediate filament protein ON3 [K07605]
* 117446896: intermediate filament protein ON3-like [K07605]
* 117447125: keratin, type II cytoskeletal 8-like [K07605]
* 117447381: intermediate filament protein ON3-like [K07605]
* 117448955: keratin, type II cytoskeletal cochleal-like [K07605]
* 117448957: keratin, type II cytoskeletal 8 [K07605]
* 117449225: keratin, type II cytoskeletal 8-like [K07605]
* 117456451: intermediate filament protein ON3-like isoform X1 [K07605]
* 117462427: vimentin-like [K07606]
* 117462938: vimentin-like [K07606]
* desma (117466417): desmin [K07610]
* kras (117448736): GTPase KRas isoform X1 [K07827]
* zgc:55558 (117450798): GTPase HRas [K07827]
* rras (117441609): ras-related protein R-Ras [K07830]
* rras2 (117467377): ras-related protein R-Ras2 [K07830]
* mrasa (117466462): Ras-related protein M-Ras [K07831]
* rac2 (117451504): ras-related C3 botulinum toxin substrate 2 [K07860]
* rac3b (117465195): ras-related C3 botulinum toxin substrate 3b [K07861]
* lats1 (117439945): serine/threonine-protein kinase LATS1 [K08791; EC 2.7.11.1]
* lats2 (117466334): serine/threonine-protein kinase LATS2 isoform X1 [K08791; EC 2.7.11.1]
* csnk1a1 (117454476): casein kinase I isoform X1 [K08957; EC 2.7.11.1]
* 117446963: LOW QUALITY PROTEIN: transcriptional enhancer factor TEF-5-like [K09448]
* 117447967: transcriptional enhancer factor TEF-1-like [K09448]
* 117448510: LOW QUALITY PROTEIN: transcriptional enhancer factor TEF-3-like [K09448]
* tead3a (117450077): LOW QUALITY PROTEIN: transcriptional enhancer factor TEF-5 [K09448]
* tead1b (117467620): transcriptional enhancer factor TEF-1 isoform X1 [K09448]
* 117451071: junction plakoglobin-like isoform X1 [K10056]
* jupa (117457810): junction plakoglobin a [K10056]
* 117441522: unconventional myosin-Ic-like [K10356]
* myo1f (117445341): unconventional myosin-If [K10356]
* myo1ha (117452396): LOW QUALITY PROTEIN: unconventional myosin-Ih [K10356]
* myo1g (117455155): unconventional myosin-Ig [K10356]
* myo1hb (117456629): unconventional myosin-Ih isoform X1 [K10356]
* myo1ca (117458389): unconventional myosin-Ic isoform X1 [K10356]
* myo1d (117464852): unconventional myosin-Id [K10356]
* myo1b (117466279): unconventional myosin-Ib isoform X1 [K10356]
* myo1ea (117467919): unconventional myosin-Ie isoform X1 [K10356]
* 117442973: unconventional myosin-VIIa-like [K10359]
* 117458569: unconventional myosin-VIIa-like [K10359]
* fmn1 (117439666): formin 1 [K10367]
* 117467883: formin 1 [K10367]
* dspa (117462507): desmoplakin-A isoform X1 [K10381]
* pkp1b (117446273): plakophilin 1 [K10387]
* pkp1a (117450069): plakophilin 1 [K10387]
* pkp2 (117442731): plakophilin 2 [K12642]
* erbin (117456175): erbin isoform X1 [K12796]
* ppp1r1b (117451185): protein phosphatase 1 regulatory subunit 1B [K15494]
* 117464484: protein phosphatase 1 regulatory subunit 1B [K15494]
* ywhaba (117446501): 14-3-3 protein beta/alpha-A [K16197]
* 117450013: 14-3-3 protein beta/alpha-1 [K16197]
* ywhaz (117455115): 14-3-3 protein zeta/delta [K16197]
* 117460771: 14-3-3 protein beta/alpha-A-like [K16197]
* 117467558: 14-3-3 protein beta/alpha-like [K16197]
* ywhag2 (117457395): 14-3-3 protein gamma-2 [K16198]
* ywhag1 (117458785): 14-3-3 protein gamma-1 [K16198]
* 117454154: protocadherin alpha-C2-like isoform X1 [K16493]
* 117458963: protocadherin alpha-C2-like [K16493]
* 117453616: protocadherin beta-16-like [K16494]
* 117453628: protocadherin beta-16-like [K16494]
* 117453899: protocadherin beta-16-like [K16494]
* 117453901: protocadherin beta-16-like [K16494]
* 117453604: protocadherin beta-16-like [K16495]
* 117453612: protocadherin beta-16-like [K16495]
* 117453618: protocadherin beta-16-like [K16495]
* 117453622: protocadherin gamma-A2-like [K16495]
* 117453894: protocadherin beta-16-like [K16495]
* 117453897: protocadherin beta-16-like [K16495]
* 117453898: protocadherin beta-16-like [K16495]
* 117453596: protocadherin gamma-C5-like [K16497]
* 117453601: protocadherin gamma-C5-like isoform X1 [K16497, K16669]
* 117453606: protocadherin gamma-C5-like [K16497]
* 117453608: protocadherin gamma-C5-like [K16497]
* 117453892: protocadherin gamma-C5-like [K16497]
* pcdh20 (117439957): protocadherin-20 [K16498]
* pcdh7a (117445530): protocadherin-7 [K16498]
* pcdh20l (117453446): protocadherin-20 [K16498]
* pcdh1b (117453520): protocadherin-1 isoform X1 [K16498]
* pcdh11 (117453874): protocadherin-11 X-linked isoform X1 [K16498]
* pcdh1a (117458076): protocadherin-1 isoform X1 [K16498]
* pcdh7b (117463868): protocadherin-7b isoform X1 [K16498]
* 117465832: protocadherin-9 isoform X1 [K16498]
* pcdh12 (117440911): protocadherin-12 isoform X1 [K16499]
* pcdh18a (117448745): protocadherin-18a isoform X1 [K16499]
* pcdh10a (117449190): protocadherin-10a isoform X1 [K16499]
* pcdh18b (117453348): protocadherin-18b isoform X1 [K16499]
* si:ch73-233f7.1 (117453631): protocadherin beta-16 [K16499]
* pcdh10b (117454218): protocadherin-10b isoform X1 [K16499]
* pcdh19 (117454279): protocadherin-19 isoform X1 [K16499, K28837]
* pcdh1g32 (117458786): protocadherin-10-like [K16499]
* 117461855: protocadherin-8-like [K16499]
* pcdh17 (117466186): protocadherin-17 isoform X1 [K16499]
* pcdh8.1 (117466219): protocadherin-8 [K16499]
* 117466281: protocadherin-17-like [K16499]
* pcdh8.2 (117466332): protocadherin-8 [K16499]
* 117459991: protocadherin-15-like [K16500]
* pcdh15b (117464591): protocadherin-15b [K16500]
* fat1a (117448233): protocadherin Fat 1a isoform X1 [K16506]
* fat3a (117457331): protocadherin Fat 3a isoform X1 [K16506]
* 117458026: protocadherin Fat 3 [K16506]
* dchs2 (117447817): protocadherin-23 [K16507]
* 117457226: LOW QUALITY PROTEIN: protocadherin-16-like [K16507]
* dchs1b (117458382): protocadherin-16-like [K16507]
* 117453395: uncharacterized protein LOC117453395 [K16669]
* fat4 (117454003): LOW QUALITY PROTEIN: protocadherin Fat 4 [K16669]
* wtip (117443258): Wilms tumor protein 1-interacting protein homolog [K16682]
* 117460520: Wilms tumor protein 1-interacting protein [K16682]
* ajuba (117463625): LIM domain-containing protein ajuba [K16682]
* nf2a (117453174): merlin [K16684]
* nf2b (117458376): merlin [K16684]
* wwc1 (117458189): protein KIBRA [K16685]
* sav1 (117467291): scaffold protein salvador [K16686]
* yap1 (117457349): transcriptional coactivator YAP1 [K16687]
* 117459015: transcriptional coactivator YAP1 [K16687]
* 117450517: actin-related protein 2-B [K17260]
* 117459347: actin-related protein 2-B-like [K17260]
* zgc:101810 (117463359): actin-related protein 2 [K17260]
* 117439791: rho-associated protein kinase 2-like isoform X1 [K17388; EC 2.7.11.39]
* rock2a (117468191): rho-associated protein kinase 2 isoform X1 [K17388; EC 2.7.11.39]
* 117440828: actin-related protein 3-like [K18584]
* 117457723: actin-related protein 3 [K18584]
* 117466551: actin-related protein 3-like [K18584]
* shoc2 (117467734): leucine-rich repeat protein SHOC2 [K19613]
* ankrd6b (117440244): ankyrin repeat domain-containing protein 6b [K21435]
* ankrd6a (117468036): ankyrin repeat domain-containing protein 6 [K21435]
* ush1c (117448269): harmonin [K21877]
* ush1ga (117450742): Usher syndrome type-1G protein [K21878]
* ush1gb (117465028): Usher syndrome type-1G protein [K21878]
* tmc6a (117450769): transmembrane channel-like protein 6 isoform X1 [K21988]
* tmc1 (117452602): transmembrane channel-like protein 1 [K21988]
* tmc2b (117452603): transmembrane channel-like protein 2-B [K21988]
* tmc5 (117454223): transmembrane channel-like protein 5 [K21988]
* 117455104: transmembrane channel-like protein 7 [K21988]
* tmc2a (117456524): transmembrane channel-like protein 2-A [K21988]
* tmc8 (117458550): transmembrane channel-like protein 7 isoform X1 [K21988]
* tmc6b (117458734): transmembrane channel-like protein 6b [K21988]
* tmc4 (117460377): transmembrane channel-like protein 7 [K21988]
* 117461295: transmembrane channel-like protein 3 isoform X1 [K21988]
* cdh27 (117446655): cadherin-like protein 26 [K22658]
* cdh26.2 (117449838): cadherin-4 [K22658]
* cdh26.1 (117450059): cadherin-like protein 26 [K22658]
* 117446949: LIM domain and actin-binding protein 1 [K23026]
* lima1a (117449544): LIM domain and actin-binding protein 1 [K23026]
* evlb (117439715): Ena/VASP-like protein [K23487]
* evla (117467983): Ena/VASP-like protein [K23487]
* ctnnd2b (117462273): catenin delta-2 [K23491]
* cib2 (117447594): calcium and integrin-binding family member 2 isoform X1 [K23837]
* lhfpl3 (117439334): LHFPL tetraspan subfamily member 3 protein [K23893]
* lhfpl4b (117441193): LOW QUALITY PROTEIN: LHFPL tetraspan subfamily member 3 protein [K23893]
* lhfpl4a (117446247): LHFPL tetraspan subfamily member 4 protein [K23893]
* lhfpl5a (117447277): LHFPL tetraspan subfamily member 5 protein [K23893]
* 117448094: LHFPL tetraspan subfamily member 3 protein-like isoform X1 [K23893]
* 117448918: LHFPL tetraspan subfamily member 4 protein-like [K23893]
* 117448920: LHFPL tetraspan subfamily member 3 protein-like [K23893]
* lhfpl5b (117449172): LHFPL tetraspan subfamily member 5b [K23893]
* 117452939: LHFPL tetraspan subfamily member 2a protein-like [K23893]
* lhfpl2a (117456333): LHFPL tetraspan subfamily member 2a protein [K23893]
* 117457879: LHFPL tetraspan subfamily member 6 protein [K23893]
* tmie (117463022): transmembrane inner ear expressed protein [K23907]
* 117447755: plakophilin 3 [K28841]
